Organism: Nocardioides marmorisolisilvae. Proteins placed by automatic annotation (unreviewed entries).

Sub-pathway: CoA from (R)-pantothenate
Step 1 of 5: pantothenate kinase (EC 2.7.1.33). Genes: coaA (EFL95_00870, A0A3N0DZD9), coaX (EFL95_02310, A0A3N0E0F2)
  (R)-pantothenate + ATP = (R)-4'-phosphopantothenate + ADP + H(+) [RHEA:16373]
Step 3 of 5: phosphopantothenoylcysteine decarboxylase (EC 4.1.1.36); phosphopantothenate--cysteine ligase (CTP) (EC 6.3.2.5). Genes: coaBC (EFL95_09455, A0A3N0DUC7)
  N-[(R)-4-phosphopantothenoyl]-L-cysteine + H(+) = (R)-4'-phosphopantetheine + CO2 [RHEA:16793]
  (R)-4'-phosphopantothenate + L-cysteine + CTP = N-[(R)-4-phosphopantothenoyl]-L-cysteine + CMP + diphosphate + H(+) [RHEA:19397]
Step 4 of 5: pantetheine-phosphate adenylyltransferase (EC 2.7.7.3). Genes: coaD (EFL95_13075, A0A3N0DXX1)
  (R)-4'-phosphopantetheine + ATP + H(+) = 3'-dephospho-CoA + diphosphate [RHEA:19801]
Step 5 of 5: dephospho-CoA kinase (EC 2.7.1.24). Genes: coaE (EFL95_11825, A0A3N0DVK5)
  3'-dephospho-CoA + ATP = ADP + CoA + H(+) [RHEA:18245]

Pathway: coenzyme A biosynthesis (cofactor biosynthesis) in Nocardioides marmorisolisilvae.
